# Cytoskeleton organisation > microfilament network > actin organisation

Organism: Durio zibethinus
Source: MapMan bin assignment (PLAZA 5.0)

Cytoskeleton organisation > microfilament network > actin organisation > regulator protein (SCAB) (5):
- Duzib106G0881
- Duzib128G1465
- Duzib150G0802
- Duzib168G0969
- Duzib170G0436

Cytoskeleton organisation > microfilament network > actin organisation > regulator protein (CAP1) (3):
- Duzib248G1434
- Duzib052G0238
- Duzib132G0954

Cytoskeleton organisation > microfilament network > actin organisation > regulator protein (WALLIN) (2):
Duzib132G0975, Duzib248G0210

Identifier: 20.2.3
Parent bin: Cytoskeleton organisation > microfilament network
Child terms with annotated genes: Cytoskeleton organisation > microfilament network > actin organisation > regulator protein (SCAB) (5); Cytoskeleton organisation > microfilament network > actin organisation > regulator protein (CAP1) (3); Cytoskeleton organisation > microfilament network > actin organisation > regulator protein (WALLIN) (2)
